DNA replication - Ralstonia wenshanensis
KEGG pathway rwe03030
Organism: Ralstonia wenshanensis (Prokaryotes > Bacteria > Betaproteobacteria > Ralstonia)
Derived from the reference map by orthology, which does not show that the pathway is active here.
Only part of this genome's gene assignments is listed here.
Class: Genetic Information Processing > Replication and repair

## Genes
  ligA (KOL96_14545): NAD-dependent DNA ligase LigA [K01972; EC 6.5.1.2]
  KOL96_14100: replicative DNA helicase [K02314; EC 5.6.2.3]
  dnaG (KOL96_18335): DNA primase [K02316; EC 2.7.7.101]
  polA (KOL96_18405): DNA polymerase I [K02335; EC 2.7.7.7]
  dnaE (KOL96_18240): DNA polymerase III subunit alpha [K02337; EC 2.7.7.7]
  dnaN (KOL96_07965): DNA polymerase III subunit beta [K02338; EC 2.7.7.7]
  KOL96_19150: DNA polymerase III subunit chi [K02339; EC 2.7.7.7]
  holA (KOL96_20490): DNA polymerase III subunit delta [K02340; EC 2.7.7.7]
  KOL96_15255: DNA polymerase III subunit delta' [K02341; EC 2.7.7.7]
  KOL96_10415: 3'-5' exonuclease [K02342; EC 2.7.7.7]
  dnaQ (KOL96_16645): DNA polymerase III subunit epsilon [K02342; EC 2.7.7.7]
  KOL96_13235: DNA polymerase III subunit gamma/tau [K02343; EC 2.7.7.7]
  KOL96_09570: single-stranded DNA-binding protein [K03111]
  rnhA (KOL96_16590): ribonuclease HI [K03469; EC 3.1.26.4]
  rnhB (KOL96_14645): ribonuclease HII [K03470; EC 3.1.26.4]
